# Phosphotransferase system (PTS) - Rubrivivax gelatinosus
KEGG pathway rge02060
Organism: Rubrivivax gelatinosus (Prokaryotes > Bacteria > Betaproteobacteria > Rubrivivax)
Projected from a reference pathway through KEGG orthologs, so not all of it need apply to this organism.
Class: Environmental Information Processing > Membrane transport

Interactions and regulation (reference wiring, genes placed by orthology):
  ptsI activates ptsH by phosphorylation.
  ptsH activates RGE_44030 [manXa] by phosphorylation.
  RGE_44030 [manXa] is linked to D-Mannose 6-phosphate (relation type not given).
  ptsI activates fruB/ptsH by phosphorylation.
  fruB/ptsH activates fruA by phosphorylation.
  D-Mannose is linked to RGE_44030 [manXa] (relation type not given).
  fruK is linked to beta-D-Fructose 1,6-bisphosphate (relation type not given).
  Nitrogen is linked to ptsN (relation type not given).

Genes:
  ptsI (RGE_44010): phosphoenolpyruvate-protein phosphotransferase PtsI [K08483; EC 2.7.3.9]
  ptsH (RGE_44020): sugar transport PTS system phosphocarrier protein HPr, PtsH [K02784]
  RGE_44030: phosphotransferase system, fructose-specific component IIA [K02793; EC 2.7.1.191]
  fruB (RGE_16110): phosphoenolpyruvate--protein phosphotransferase FruB [K23993; EC 2.7.3.9, 2.7.1.202]
  fruA (RGE_16130): PTS system, fructose-specific IIBC component FruA [K02770; EC 2.7.1.202]
  fruK (RGE_16120): 1-phosphofructokinase FruK [K00882; EC 2.7.1.56]
  ptsN (RGE_45090): PTS IIA-like nitrogen-regulatory protein PtsN [K02806; EC 2.7.1.-]
